Chorismate biosynthesis in Rhodoferax saidenbachensis

Class: Metabolic intermediate biosynthesis. Proteins placed by automatic annotation (unreviewed entries).

Sub-pathway: chorismate from D-erythrose 4-phosphate and phosphoenolpyruvate
Step 1 of 7: 3-deoxy-7-phosphoheptulonate synthase (EC 2.5.1.54). Genes: RS694_00040 (A0A1P8K517), RS694_17100 (A0A1P8KDG5)
  D-erythrose 4-phosphate + phosphoenolpyruvate + H2O = 7-phospho-2-dehydro-3-deoxy-D-arabino-heptonate + phosphate [RHEA:14717]
Step 2 of 7: 3-dehydroquinate synthase (EC 4.2.3.4). Genes: aroB (RS694_16325, A0A1P8KD83)
  7-phospho-2-dehydro-3-deoxy-D-arabino-heptonate = 3-dehydroquinate + phosphate [RHEA:21968]
Step 3 of 7: 3-dehydroquinate dehydratase (EC 4.2.1.10). Genes: aroQ (RS694_05650, A0A1P8K7V3), aroQ (RS694_06920, A0A1P8K8G2)
  3-dehydroquinate = 3-dehydroshikimate + H2O [RHEA:21096]
Step 4 of 7: shikimate dehydrogenase (NADP(+)) (EC 1.1.1.25). Genes: aroE (RS694_12890, A0A1P8KBI0)
  shikimate + NADP(+) = 3-dehydroshikimate + NADPH + H(+) [RHEA:17737]
Step 5 of 7: shikimate kinase (EC 2.7.1.71). Genes: aroK (RS694_16330, A0A1P8KDB1)
  shikimate + ATP = 3-phosphoshikimate + ADP + H(+) [RHEA:13121]
Step 6 of 7: 3-phosphoshikimate 1-carboxyvinyltransferase (EC 2.5.1.19). Genes: cmk (RS694_06680, A0A1P8K8E1)
  3-phosphoshikimate + phosphoenolpyruvate = 5-O-(1-carboxyvinyl)-3-phosphoshikimate + phosphate [RHEA:21256]
Step 7 of 7: chorismate synthase (EC 4.2.3.5). Genes: aroC (RS694_06900, A0A1P8K8G4)
  5-O-(1-carboxyvinyl)-3-phosphoshikimate = chorismate + phosphate [RHEA:21020]
